Coenzyme A biosynthesis in Streptomyces antioxidans

Class: Cofactor biosynthesis. Proteins placed by automatic annotation (unreviewed entries).

Sub-pathway: CoA from (R)-pantothenate
Step 1 of 5: pantothenate kinase (EC 2.7.1.33). Genes: coaA (VT50_0203950, A0A1V4DAW5), coaX (VT50_0200340, A0A1V4DD25)
  (R)-pantothenate + ATP = (R)-4'-phosphopantothenate + ADP + H(+) [RHEA:16373]
Step 3 of 5: phosphopantothenoylcysteine decarboxylase (EC 4.1.1.36); phosphopantothenate--cysteine ligase (CTP) (EC 6.3.2.5). Genes: coaBC (VT50_0214180, A0A1V4D5N1)
  N-[(R)-4-phosphopantothenoyl]-L-cysteine + H(+) = (R)-4'-phosphopantetheine + CO2 [RHEA:16793]
  (R)-4'-phosphopantothenate + L-cysteine + CTP = N-[(R)-4-phosphopantothenoyl]-L-cysteine + CMP + diphosphate + H(+) [RHEA:19397]
Step 4 of 5: pantetheine-phosphate adenylyltransferase (EC 2.7.7.3). Genes: coaD (VT50_0230745, A0A1V4CWX9)
  (R)-4'-phosphopantetheine + ATP + H(+) = 3'-dephospho-CoA + diphosphate [RHEA:19801]
Step 5 of 5: dephospho-CoA kinase (EC 2.7.1.24). Genes: coaE (VT50_0225170, A0A1V4CZW3)
  3'-dephospho-CoA + ATP = ADP + CoA + H(+) [RHEA:18245]
